Pyruvate oxidation in Caldicellulosiruptor saccharolyticus DSM 8903

Genome GCF_000016545.1 (Clostridia); 7 of 10 orthologous groups present.

- AcoB, Pyruvate/2-oxoglutarate/acetoin dehydrogenase complex, dehydrogenase (E1) component, beta subunit (COG0022; EC 1.2.4.1): CSAC_RS04415 (WP_011916436.1, 823 aa)
  N(6)-[(R)-lipoyl]-L-lysyl-[protein] + pyruvate + H(+) = N(6)-[(R)-S(8)-acetyldihydrolipoyl]-L-lysyl-[protein] + CO2
- AceF, Pyruvate/2-oxoglutarate dehydrogenase complex, dihydrolipoamide acyltransferase (E2) component (COG0508; EC 2.3.1.12): CSAC_RS04405 (WP_011916434.1, 460 aa)
  N(6)-[(R)-dihydrolipoyl]-L-lysyl-[protein] + acetyl-CoA = N(6)-[(R)-S(8)-acetyldihydrolipoyl]-L-lysyl-[protein] + CoA
- PorA, Pyruvate:ferredoxin oxidoreductase or related 2-oxoacid:ferredoxin oxidoreductase, alpha subunit (COG0674; EC 1.2.7.1): CSAC_RS07410 (WP_011916996.1, 393 aa), CSAC_RS07840 (WP_187147294.1, 350 aa), CSAC_RS11370 (WP_011917752.1, 735 aa)
  2 oxidized [2Fe-2S]-[ferredoxin] + pyruvate + CoA = 2 reduced [2Fe-2S]-[ferredoxin] + acetyl-CoA + CO2 + H(+)
- PorB, Pyruvate:ferredoxin oxidoreductase or related 2-oxoacid:ferredoxin oxidoreductase, beta subunit (COG1013; EC 1.2.7.1): CSAC_RS07415 (WP_011916997.1, 312 aa), CSAC_RS07845 (WP_011917078.1, 246 aa), CSAC_RS11370 (WP_011917752.1, 735 aa)
  2 oxidized [2Fe-2S]-[ferredoxin] + pyruvate + CoA = 2 reduced [2Fe-2S]-[ferredoxin] + acetyl-CoA + CO2 + H(+)
- PorG, Pyruvate:ferredoxin oxidoreductase or related 2-oxoacid:ferredoxin oxidoreductase, gamma subunit (COG1014; EC 1.2.7.1): CSAC_RS07400 (WP_011916994.1, 191 aa), CSAC_RS07850 (WP_011917079.1, 179 aa), CSAC_RS10360 (WP_011917572.1, 195 aa), CSAC_RS10660 (WP_011917629.1, 186 aa), CSAC_RS11375 (WP_011917753.1, 339 aa)
  2 oxidized [2Fe-2S]-[ferredoxin] + pyruvate + CoA = 2 reduced [2Fe-2S]-[ferredoxin] + acetyl-CoA + CO2 + H(+)
- AcoA, TPP-dependent pyruvate or acetoin dehydrogenase subunit alpha (COG1071; EC 1.2.4.1): CSAC_RS04415 (WP_011916436.1, 823 aa)
  N(6)-[(R)-lipoyl]-L-lysyl-[protein] + pyruvate + H(+) = N(6)-[(R)-S(8)-acetyldihydrolipoyl]-L-lysyl-[protein] + CO2
- PorD, Pyruvate:ferredoxin oxidoreductase or related 2-oxoacid:ferredoxin oxidoreductase, delta subunit (COG1144; EC 1.2.7.1): CSAC_RS07405 (WP_011916995.1, 99 aa)
  2 oxidized [2Fe-2S]-[ferredoxin] + pyruvate + CoA = 2 reduced [2Fe-2S]-[ferredoxin] + acetyl-CoA + CO2 + H(+)
Not found in this genome: PflD (COG1882), AceE (COG2609), PDC1 (COG3961)
